A KEGG organism pathway
Organism: Metapseudomonas resinovorans (Prokaryotes > Bacteria > other Gammaproteobacteria > Metapseudomonas)
The steps and any description are KEGG's general ones. This genome's genes are matched to them by orthology.

[Reactions]
- Urea => CO2. Urea + H2O <=> CO2 + 2 Ammonia (R00131, EC 3.5.1.5). Catalysed by urease subunit alpha: ureC (PCA10_51170); urease subunit beta: ureB (PCA10_51160); urease subunit gamma: ureA (PCA10_51140).
- Urea => Urea-1-carboxylate. ATP + Urea + HCO3- <=> ADP + Orthophosphate + Urea-1-carboxylate (R00774, EC 6.3.4.6). Catalysed by urea/guanidine carboxylase: PCA10_43090.
- Urea-1-carboxylate => CO2. Urea-1-carboxylate + H2O <=> 2 CO2 + 2 Ammonia (R00005, EC 3.5.1.54). Catalysed by allophanate hydrolase: PCA10_51060.
- Urea => HCO3-. Urea + 2 H2O <=> HCO3- + 2 Ammonia (R13420, EC 3.5.1.5). Catalysed by urease subunit alpha: ureC; urease subunit beta: ureB; urease subunit gamma: ureA.
- ATP + Guanidine + HCO3- <=> ADP + Orthophosphate + Carboxyguanidine (R13626, EC 6.3.4.26). Catalysed by urea/guanidine carboxylase: PCA10_43090.
- Carboxyguanidine + H2O <=> Urea-1-carboxylate + Ammonia (R13628, EC 3.5.1.140). Catalysed by carboxyguanidine deiminase: PCA10_43070; carboxyguanidine deiminase: PCA10_43080.

This pathway is Atrazine degradation - Metapseudomonas resinovorans.
KEGG pathway pre00791
Class: Metabolism > Xenobiotics biodegradation and metabolism
